A KEGG organism pathway
Organism: Cruoricaptor ignavus (Prokaryotes > Bacteria > Bacteroidota > Cruoricaptor)
The steps and any description are KEGG's general ones. This genome's genes are matched to them by orthology.
Only part of this genome's gene assignments is listed here.

## Reactions
Succinate semialdehyde => Succinate. Succinate semialdehyde + NAD+ + H2O <=> Succinate + NADH + H+ (R00713, EC 1.2.1.16). Catalysed by succinate-semialdehyde dehydrogenase / glutarate-semialdehyde dehydrogenase: IMZ16_04790.
Succinate semialdehyde => Succinate. Succinate semialdehyde + NADP+ + H2O <=> Succinate + NADPH + H+ (R00714, EC 1.2.1.16, 1.2.1.79). Catalysed by succinate-semialdehyde dehydrogenase / glutarate-semialdehyde dehydrogenase: IMZ16_04790.
L-Glutamate <=> Ammonia + 2-Oxoglutarate. L-Glutamate + NADP+ + H2O <=> 2-Oxoglutarate + Ammonia + NADPH + H+ (R00248, EC 1.4.1.4). Catalysed by glutamate dehydrogenase (NADP+): gdhA (IMZ16_06270).
L-Glutamate => L-Glutamine. ATP + L-Glutamate + Ammonia <=> ADP + Orthophosphate + L-Glutamine (R00253, EC 6.3.1.2). Catalysed by glutamine synthetase: IMZ16_07275.
L-Glutamine => Ammonia + L-Glutamate. L-Glutamine + H2O <=> L-Glutamate + Ammonia (R00256, EC 6.3.5.5). Catalysed by carbamoyl-phosphate synthase large subunit: carB (IMZ16_01375); carbamoyl-phosphate synthase small subunit: carA (IMZ16_01365).
L-Glutamine => Carbamoyl phosphate. 2 ATP + L-Glutamine + HCO3- + H2O <=> 2 ADP + Orthophosphate + L-Glutamate + Carbamoyl phosphate (R00575, EC 6.3.5.5). Catalysed by carbamoyl-phosphate synthase large subunit: carB; carbamoyl-phosphate synthase small subunit: carA.
2-Oxoglutaramate => 2-Oxoglutarate. 2-Oxoglutaramate + H2O <=> 2-Oxoglutarate + Ammonia (R00269, EC 3.5.1.3). Catalysed by omega-amidase: IMZ16_07170.
L-Glutamine => D-Glucosamine 6-phosphate. L-Glutamine + D-Fructose 6-phosphate <=> L-Glutamate + D-Glucosamine 6-phosphate (R00768, EC 2.6.1.16). Catalysed by glutamine---fructose-6-phosphate transaminase (isomerizing): glmS (IMZ16_08455).
L-Glutamine => 5-Phosphoribosylamine. 5-Phosphoribosylamine + Diphosphate + L-Glutamate <=> L-Glutamine + 5-Phospho-alpha-D-ribose 1-diphosphate + H2O (R01072, EC 2.4.2.14). Catalysed by amidophosphoribosyltransferase: IMZ16_01430.
(S)-1-Pyrroline-5-carboxylate <=> L-Glutamate. (S)-1-Pyrroline-5-carboxylate + NAD+ + 2 H2O <=> L-Glutamate + NADH + H+ (R00707, EC 1.2.1.88). Catalysed by 1-pyrroline-5-carboxylate dehydrogenase: pruA (IMZ16_00345).
(S)-1-Pyrroline-5-carboxylate <=> L-Glutamate. (S)-1-Pyrroline-5-carboxylate + NADP+ + 2 H2O <=> L-Glutamate + NADPH + H+ (R00708, EC 1.2.1.88). Catalysed by 1-pyrroline-5-carboxylate dehydrogenase: pruA.
Pyruvate => L-Alanine. L-Alanine + NAD+ + H2O <=> Pyruvate + Ammonia + NADH + H+ (R00396, EC 1.4.1.1). Catalysed by alanine dehydrogenase: IMZ16_00365.
2-Oxosuccinamate => Oxaloacetate. 2-Oxosuccinamate + H2O <=> Oxaloacetate + Ammonia (R00348, EC 3.5.1.3). Catalysed by omega-amidase: IMZ16_07170.
L-Aspartate <=> Oxaloacetate. L-Aspartate + 2-Oxoglutarate <=> Oxaloacetate + L-Glutamate (R00355, EC 2.6.1.1). Catalysed by aspartate aminotransferase: IMZ16_04420.
L-Aspartate => Oxaloacetate. L-Aspartate + H2O + Oxygen <=> Oxaloacetate + Ammonia + Hydrogen peroxide (R00357, EC 1.4.3.16). Catalysed by L-aspartate oxidase: nadB (IMZ16_07375).
L-Aspartate => L-Asparagine. ATP + L-Aspartate + Ammonia <=> AMP + Diphosphate + L-Asparagine (R00483, EC 6.3.1.1). Catalysed by aspartate--ammonia ligase: IMZ16_01205.
L-Asparagine => L-Aspartate. L-Asparagine + H2O <=> L-Aspartate + Ammonia (R00485, EC 3.5.1.1). Catalysed by L-asparaginase: IMZ16_03845, ansB (IMZ16_05575); L-asparaginase / beta-aspartyl-peptidase: IMZ16_00635.
L-Aspartate => Fumarate. L-Aspartate <=> Fumarate + Ammonia (R00490, EC 4.3.1.1). Catalysed by aspartate ammonia-lyase: aspA (IMZ16_05580).
L-Aspartate <=> L-Asparagine. ATP + L-Aspartate + L-Glutamine + H2O <=> AMP + Diphosphate + L-Asparagine + L-Glutamate (R00578, EC 6.3.5.4). Catalysed by asparagine synthase (glutamine-hydrolysing): asnB (IMZ16_07480).
L-Aspartate => N6-(1,2-Dicarboxyethyl)-AMP. GTP + IMP + L-Aspartate <=> GDP + Orthophosphate + N6-(1,2-Dicarboxyethyl)-AMP (R01135, EC 6.3.4.4). Catalysed by adenylosuccinate synthase: IMZ16_01965.
N6-(1,2-Dicarboxyethyl)-AMP => Fumarate. N6-(1,2-Dicarboxyethyl)-AMP <=> Fumarate + AMP (R01083, EC 4.3.2.2). Catalysed by adenylosuccinate lyase: IMZ16_01550.
L-Aspartate => N-Carbamoyl-L-aspartate. Carbamoyl phosphate + L-Aspartate <=> Orthophosphate + N-Carbamoyl-L-aspartate (R01397, EC 2.1.3.2). Catalysed by aspartate carbamoyltransferase catalytic subunit: IMZ16_01360.

Name of this pathway: Alanine, aspartate and glutamate metabolism - Cruoricaptor ignavus
KEGG pathway civ00250
Class: Metabolism > Amino acid metabolism
